Nutrient uptake > nitrogen assimilation > nitrate assimilation
Triticum aestivum, MapMan bin assignment (PLAZA 5.0)

Identifier: 25.1.3
Parent bin: Nutrient uptake > nitrogen assimilation
Child terms with annotated genes: Nutrient uptake > nitrogen assimilation > nitrate assimilation > nitrate reductase (9); Nutrient uptake > nitrogen assimilation > nitrate assimilation > nitrite reductase (3)

Nutrient uptake > nitrogen assimilation > nitrate assimilation > nitrate reductase (9):
- LOC123084198 (nitrate reductase [NADH]-like)
- LOC123128536 (nitrate reductase [NAD(P)H])
- LOC123131635 (nitrate reductase [NADH])
- LOC123135422 (nitrate reductase [NADH])
- LOC123138401 (nitrate reductase [NAD(P)H])
- LOC123143006 (nitrate reductase [NADH])
- LOC123145655 (nitrate reductase [NAD(P)H])
- LOC123152955 (nitrate reductase [NADH])
- LOC123170733 (nitrate reductase [NADH]-like)

Nutrient uptake > nitrogen assimilation > nitrate assimilation > nitrite reductase (3):
LOC123138457, LOC123145709, LOC100240699
